CTP biosynthesis via salvage pathway in Myxococcus llanfairpwllgwyngyllgogerychwyrndrobwllllantysiliogogogochensis

Class: Pyrimidine metabolism. Proteins placed by automatic annotation (unreviewed entries).

Sub-pathway: CTP from cytidine
Step 1 of 3: uridine/cytidine kinase (EC 2.7.1.48). Genes: udk (FJV41_18020, A0A540WZW1)
  cytidine + ATP = CMP + ADP + H(+) [RHEA:24674]
  uridine + ATP = UMP + ADP + H(+) [RHEA:16825]
